Organism: Coffea canephora
Source: MapMan bin assignment (PLAZA 5.0)

Genes assigned to this bin (4):
Cc01_g12800, Cc08_g02410, Cc03_g02000, Cc06_g02670

MapMan bin: Protein modification > phosphorylation > protein serine/threonine phosphatase superfamily > PPM/PP2C Mn/Mg-dependent phosphatase families > clade C phosphatase
Identifier: 18.4.25.2.3
Parent bin: Protein modification > phosphorylation > protein serine/threonine phosphatase superfamily > PPM/PP2C Mn/Mg-dependent phosphatase families
